L-arginine biosynthesis in Exiguobacterium sp. AT1b

Class: Amino-acid biosynthesis. Proteins placed by automatic annotation (unreviewed entries).

Sub-pathway: N(2)-acetyl-L-ornithine from L-glutamate
Step 1 of 4: amino-acid N-acetyltransferase (EC 2.3.1.1); glutamate N-acetyltransferase (EC 2.3.1.35). Genes: argJ (EAT1b_2065, C4L125)
  L-glutamate + acetyl-CoA = N-acetyl-L-glutamate + CoA + H(+) [RHEA:24292]
  N(2)-acetyl-L-ornithine + L-glutamate = N-acetyl-L-glutamate + L-ornithine [RHEA:15349]
Step 3 of 4: N-acetyl-gamma-glutamyl-phosphate reductase (EC 1.2.1.38). Genes: argC (EAT1b_2064, C4L124)
  N-acetyl-L-glutamate 5-semialdehyde + phosphate + NADP(+) = N-acetyl-L-glutamyl 5-phosphate + NADPH + H(+) [RHEA:21588]
Step 4 of 4: acetylornithine transaminase (EC 2.6.1.11). Genes: argD (EAT1b_2067, C4L127)
  N(2)-acetyl-L-ornithine + 2-oxoglutarate = N-acetyl-L-glutamate 5-semialdehyde + L-glutamate [RHEA:18049]

Sub-pathway: carbamoyl phosphate from bicarbonate
Step 1 of 1: carbamoyl-phosphate synthase (glutamine-hydrolyzing) (EC 6.3.5.5). Genes: carA (EAT1b_2068, C4L128), carA (EAT1b_2854, C4L5W2)
  hydrogencarbonate + L-glutamine + 2 ATP + H2O = carbamoyl phosphate + L-glutamate + 2 ADP + phosphate + 2 H(+) [RHEA:18633]
  L-glutamine + H2O = L-glutamate + NH4(+) [RHEA:15889]

Sub-pathway: L-arginine from L-ornithine and carbamoyl phosphate
Step 2 of 3: argininosuccinate synthase (EC 6.3.4.5). Genes: argG (EAT1b_0368, C4L2P2)
  L-citrulline + L-aspartate + ATP = 2-(N(omega)-L-arginino)succinate + AMP + diphosphate + H(+) [RHEA:10932]
